One subsystem of EMBL GEMs Ornithinibacillus scapharcae TW25, a genome-scale metabolic model of Ornithinibacillus scapharcae TW25: 46 reactions and 36 genes.
The model file names no subsystems; reactions are grouped by the subsystem or pathway that their identifiers have in BiGG, VMH, KEGG or MetaCyc, so a group may be only a fragment of its pathway.

reaction | equation | compartment | EC | gene rule | PMID
4 aminobutyrate reversible transport in via proton symport | 4-Aminobutanoate [extracellular space] + H+ [extracellular space] <-> 4-Aminobutanoate [cytosol] + H+ [cytosol] | several | - | WP_010097372.1 | -
Acetoacetate transport via proton symport | Acetoacetate [extracellular space] + H+ [extracellular space] <-> Acetoacetate [cytosol] + H+ [cytosol] | several | - | WP_010095314.1 | -
Acetaldehyde reversible transport | Acetaldehyde [extracellular space] <-> Acetaldehyde [cytosol] | several | - | none (spontaneous) | -
L alanine reversible transport via proton symport | L-Alanine [extracellular space] + H+ [extracellular space] <-> L-Alanine [cytosol] + H+ [cytosol] | several | - | WP_010097225.1 or WP_010097372.1 or WP_010097665.1 | -
Alanine-Sodium symporter | L-Alanine [extracellular space] + Sodium [extracellular space] -> L-Alanine [cytosol] + Sodium [cytosol] | several | - | WP_010097225.1 | -
L arganine reversible transport via proton symport | L-Arginine [extracellular space] + H+ [extracellular space] -> L-Arginine [cytosol] + H+ [cytosol] | several | - | WP_010096596.1 | -
Butyrate transport via proton symport, reversible | Butyrate (n-C4:0) [extracellular space] + H+ [extracellular space] <-> Butyrate (n-C4:0) [cytosol] + H+ [cytosol] | several | - | WP_010095314.1 | -
Benzoate transport (diffusion) | Benzoate [extracellular space] <-> Benzoate [cytosol] | several | - | none (spontaneous) | -
Lysine/Cadaverine antiporter | 1,5-Diaminopentane [cytosol] + H+ [extracellular space] + L-Lysine [extracellular space] -> H+ [cytosol] + L-Lysine [cytosol] + 1,5-Diaminopentane [extracellular space] | several | - | - | -
Choline transport via proton symport | Choline [extracellular space] + H+ [extracellular space] <-> Choline [cytosol] + H+ [cytosol] | several | - | WP_010096900.1 | -
CO2 transporter via diffusion | CO2 [extracellular space] <-> CO2 [cytosol] | several | - | none (spontaneous) | -
Cytidine transport in via sodium symport | Cytidine [extracellular space] + Sodium [extracellular space] -> Cytidine [cytosol] + Sodium [cytosol] | several | - | WP_010093807.1 | -
Deoxyadenosine transport in via proton symport | Deoxyadenosine [extracellular space] + H+ [extracellular space] -> Deoxyadenosine [cytosol] + H+ [cytosol] | several | - | WP_010093807.1 | -
Deoxycytidine transport in via proton symport | Deoxycytidine [extracellular space] + H+ [extracellular space] -> Deoxycytidine [cytosol] + H+ [cytosol] | several | - | WP_010093807.1 | -
D lactate transport via proton symport | H+ [extracellular space] + D-Lactate [extracellular space] <-> H+ [cytosol] + D-Lactate [cytosol] | several | - | - | -
Deoxyribose transport via ABC system | ATP [cytosol] + H2O [cytosol] + Deoxyribose [extracellular space] -> ADP [cytosol] + H+ [cytosol] + Phosphate [cytosol] + Deoxyribose [cytosol] | several | - | WP_010096421.1 and WP_010096423.1 and WP_010096425.1 and WP_010096426.1 | -
Deoxyuridine transport in via proton symport | Deoxyuridine [extracellular space] + H+ [extracellular space] -> Deoxyuridine [cytosol] + H+ [cytosol] | several | - | WP_010093807.1 | -
Ethanolamine transport via diffusion  extracellular | Ethanolamine [extracellular space] <-> Ethanolamine [cytosol] | several | - | - | -
Glyceraldehyde facilitated diffusion | D-Glyceraldehyde [extracellular space] <-> D-Glyceraldehyde [cytosol] | several | - | WP_010095266.1 | -
Glycerol transport via channel | Glycerol [cytosol] <-> Glycerol [extracellular space] | several | - | WP_010095266.1 | -
Glycine reversible transport via proton symport | Glycine [extracellular space] + H+ [extracellular space] <-> Glycine [cytosol] + H+ [cytosol] | several | - | WP_010097225.1 or WP_010097372.1 | -
Guanine reversible transport via proton symport | Guanine [extracellular space] + H+ [extracellular space] -> Guanine [cytosol] + H+ [cytosol] | several | - | WP_010093492.1 or WP_010097498.1 | -
H2O transport via diffusion | H2O [extracellular space] <-> H2O [cytosol] | several | - | none (spontaneous) | -
H2St | Hydrogen sulfide [extracellular space] <-> Hydrogen sulfide [cytosol] | several | - | none (spontaneous) | -
Hypoxanthine reversible transport via proton symport | H+ [extracellular space] + Hypoxanthine [extracellular space] -> H+ [cytosol] + Hypoxanthine [cytosol] | several | - | WP_010093492.1 or WP_010097498.1 | -
Potassium reversible transport  via proton symport | H+ [extracellular space] + Potassium [extracellular space] -> H+ [cytosol] + Potassium [cytosol] | several | - | WP_010096535.1 or WP_010096816.1 or (WP_010096816.1 and WP_010096844.1) | -
Sodium proton antiporter  HNA is 11 | Sodium [cytosol] + H+ [extracellular space] -> H+ [cytosol] + Sodium [extracellular space] | several | - | WP_010093259.1 or WP_010094050.1 or WP_010094059.1 or WP_010094140.1 or WP_010094142.1 or WP_010094144.1 or WP_010096487.1 or WP_010097642.1 or WP_029190988.1 | -
Sodium proton antiporter (H:NA is 1.5) | 2 Sodium [cytosol] + 3 H+ [extracellular space] -> 3 H+ [cytosol] + 2 Sodium [extracellular space] | several | - | WP_010097209.1 | -
Ammonia reversible transport | Ammonium [extracellular space] <-> Ammonium [cytosol] | several | - | WP_010093596.1 (can also be spontaneous) | -
NMN permease | NMN [extracellular space] -> NMN [cytosol] | several | - | WP_010096522.1 | -
O2 transport  diffusion | O2 [extracellular space] <-> O2 [cytosol] | several | - | none (spontaneous) | -
Ornithine transport via diffusion | Ornithine [extracellular space] <-> Ornithine [cytosol] | several | - | - | -
Phosphate reversible transport via symport | H+ [extracellular space] + Phosphate [extracellular space] <-> H+ [cytosol] + Phosphate [cytosol] | several | - | WP_010093602.1 | -
Pantothenate reversible transport via proton symport | H+ [extracellular space] + (R)-Pantothenate [extracellular space] <-> H+ [cytosol] + (R)-Pantothenate [cytosol] | several | - | WP_010093987.1 | -
Pantothenate sodium symporter | Sodium [extracellular space] + (R)-Pantothenate [extracellular space] <-> Sodium [cytosol] + (R)-Pantothenate [cytosol] | several | - | WP_010098288.1 | -
L proline reversible transport via proton symport | H+ [extracellular space] + L-Proline [extracellular space] <-> H+ [cytosol] + L-Proline [cytosol] | several | - | WP_010097231.1 or WP_010097372.1 | -
Pyridoxine transport via diffusion | Pyridoxine [extracellular space] <-> Pyridoxine [cytosol] | several | - | - | -
L-serine via sodium symport | Sodium [extracellular space] + L-Serine [extracellular space] -> Sodium [cytosol] + L-Serine [cytosol] | several | - | WP_010097609.1 | -
Spermidine transport out via proton antiport | Spermidine [cytosol] + H+ [extracellular space] -> H+ [cytosol] + Spermidine [extracellular space] | several | - | WP_010097465.1 | -
Succinate transport via proton symport | H+ [extracellular space] + Succinate [extracellular space] <-> H+ [cytosol] + Succinate [cytosol] | several | - | WP_010094314.1 | -
Thymidine transport in via sodium symport | Sodium [extracellular space] + Thymidine [extracellular space] -> Sodium [cytosol] + Thymidine [cytosol] | several | - | WP_010093807.1 | -
Thiamine transport in via proton symport | H+ [extracellular space] + Thiamin [extracellular space] -> H+ [cytosol] + Thiamin [cytosol] | several | - | - | -
L-threonine  via sodium symport | Sodium [extracellular space] + L-Threonine [extracellular space] -> Sodium [cytosol] + L-Threonine [cytosol] | several | - | WP_010097609.1 | -
Urea transport via facilitate diffusion | Urea [extracellular space] <-> Urea [cytosol] | several | - | WP_010095266.1 | -
Uridine transport in via proton symport | H+ [extracellular space] + Uridine [extracellular space] -> H+ [cytosol] + Uridine [cytosol] | several | - | WP_010093807.1 | -
Uridine transport in via sodium symport | Sodium [extracellular space] + Uridine [extracellular space] -> Sodium [cytosol] + Uridine [cytosol] | several | - | WP_010093807.1 | -

Genes: WP_010097372.1, WP_010095314.1, WP_010097225.1, WP_010097665.1, WP_010096596.1, WP_010096900.1, WP_010093807.1, WP_010096421.1, WP_010096423.1, WP_010096425.1, WP_010096426.1, WP_010095266.1, WP_010093492.1, WP_010097498.1, WP_010096535.1, WP_010096816.1, WP_010096844.1, WP_010093259.1, WP_010094050.1, WP_010094059.1, WP_010094140.1, WP_010094142.1, WP_010094144.1, WP_010096487.1, WP_010097642.1, WP_029190988.1, WP_010097209.1, WP_010093596.1, WP_010096522.1, WP_010093602.1, WP_010093987.1, WP_010098288.1, WP_010097231.1, WP_010097609.1, WP_010097465.1, WP_010094314.1

Subsystem: Transport, extracellular